Organism: Marchantia polymorpha
Source: MapMan bin assignment (PLAZA 5.0)

Group-II intron (7):
Mapoly0002s0203 Mapoly0039s0077 Mapoly0098s0053 Mapoly0002s0168 Mapoly0141s0032 Mapoly0005s0153 Mapoly0022s0123

Factor (1):
Mapoly0036s0055

Factor (1):
Mapoly0001s0497

MapMan bin: RNA processing > organelle machinery > pre-mRNA splicing > plastidial RNA splicing
Identifier: 16.11.4.1
Parent bin: RNA processing > organelle machinery > pre-mRNA splicing
Child terms with annotated genes: RNA processing > organelle machinery > pre-mRNA splicing > plastidial RNA splicing > group-II intron splicing (7); RNA processing > organelle machinery > pre-mRNA splicing > plastidial RNA splicing > splicing factor (OTP51) (1); RNA processing > organelle machinery > pre-mRNA splicing > plastidial RNA splicing > splicing factor (HPE1) (1)
